# Flagellar assembly - Methylophaga marina
KEGG pathway mmaf02040
Organism: Methylophaga marina (Prokaryotes > Bacteria > other Gammaproteobacteria > Methylophaga)
Derived from the reference map by orthology, which does not show that the pathway is active here.
Class: Cellular Processes > Cell motility

Genes
fliE (GCM100_10730): flagellar hook-basal body complex protein FliE [K02408]
fliF (GCM100_10720): flagellar M-ring protein [K02409]
fliG (GCM100_10710): flagellar motor switch protein FliG [K02410]
GCM100_10700: hypothetical protein [K02411]
fliI (GCM100_10690): flagellum-specific ATP synthase [K02412; EC 7.4.2.8]
GCM100_10680: hypothetical protein [K02413]
fliK (GCM100_10560): flagellar hook-length control protein FliK [K02414]
fliL (GCM100_23000): flagellar basal body-associated protein FliL [K02415]
GCM100_23010: hypothetical protein [K02415]
fliM (GCM100_22990): flagellar motor switch protein FliM [K02416]
fliN (GCM100_22980): flagellar motor switch protein FliN [K02417]
GCM100_22970: flagellar protein [K02418]
fliP (GCM100_22960): flagellar biosynthetic protein FliP [K02419]
fliQ (GCM100_22950): flagellar biosynthetic protein FliQ [K02420]
fliR (GCM100_22940): flagellar biosynthetic protein FliR [K02421]
flhA (GCM100_22920): flagellar biosynthesis protein FlhA [K02400]
flhB (GCM100_22930): flagellar biosynthesis protein FlhB [K02401]
GCM100_20710: hypothetical protein [K02386]
flgB (GCM100_11060): flagellar basal body rod protein FlgB [K02387]
flgC (GCM100_11050): flagellar basal-body rod protein FlgC [K02388]
flgD (GCM100_11040): basal-body rod modification protein FlgD [K02389]
flgE (GCM100_11030): flagellar hook protein FlgE [K02390]
flgF (GCM100_11020): flagellar basal-body rod protein FlgF [K02391]
flgG (GCM100_11010): flagellar basal-body rod protein FlgG [K02392]
lfgH (GCM100_11000): flagellar L-ring protein [K02393]
flgI (GCM100_10990): flagellar P-ring protein [K02394]
flgJ (GCM100_10980): peptidoglycan hydrolase FlgJ [K02395]
GCM100_10970: hypothetical protein [K02396]
flgL (GCM100_10960): flagellar hook-associated protein FlgL [K02397]
GCM100_28380: sodium-type flagellar protein MotY [K21218]
fliC_1 (GCM100_10820): flagellin [K02406]
fliC_2 (GCM100_10830): flagellin [K02406]
fliD (GCM100_10800): flagellar hook-associated protein 2 [K02407]
fliS (GCM100_10790): B-type flagellar protein FliS [K02422]
GCM100_10780: hypothetical protein [K02423]
motA-1 (GCM100_22840): flagellar motor protein [K02556]
motB_1 (GCM100_03740): flagellar motor protein MotB [K02557]
motB_2 (GCM100_13890): flagellar motor protein MotB [K02557]
GCM100_22830: flagellar motor protein MotD [K02557]
GCM100_20720: hypothetical protein [K02398]
GCM100_20730: hypothetical protein [K02399]
rpoD (GCM100_14280): RNA polymerase sigma factor RpoD [K03086]
fleQ (GCM100_10770): transcriptional regulator FleQ [K10941]
rpoN (GCM100_18710): RNA polymerase sigma-54 factor [K03092]
flrC (GCM100_10740): sigma-54-dependent Fis family transcriptional regulator [K10943]
fliA (GCM100_22890): RNA polymerase sigma factor FliA [K02405]

Related pathways
Bacterial chemotaxis; Bacterial secretion system
